# Arginine and proline metabolism - Pyrococcus kukulkanii
KEGG pathway pyc00330
Organism: Pyrococcus kukulkanii (Prokaryotes > Archaea > Methanobacteriota > Pyrococcus)
Projected from a reference pathway through KEGG orthologs, so not all of it need apply to this organism.
Only part of this genome's gene assignments is listed here.
Class: Metabolism > Amino acid metabolism

Reactions
* L-Arginine => Agmatine. L-Arginine <=> Agmatine + CO2 (R00566, EC 4.1.1.19). Catalysed by arginine decarboxylase: TQ32_08815.
* L-erythro-4-Hydroxyglutamate => (4R)-4-Hydroxy-2-oxoglutarate. L-erythro-4-Hydroxyglutamate + 2-Oxoglutarate <=> (4R)-4-Hydroxy-2-oxoglutarate + L-Glutamate (R05052, EC 2.6.1.1). Catalysed by aspartate aminotransferase: TQ32_03330.
